Organism: Spirodela polyrhiza
Source: MapMan bin assignment (PLAZA 5.0)

Genes assigned to this bin (8):
Spipo26G0007800, Spipo1G0023000, Spipo14G0046000, Spipo2G0042700, Spipo17G0043300, Spipo23G0011200, Spipo14G0046100, Spipo0G0091300

MapMan bin: Protein modification > phosphorylation > protein serine/threonine phosphatase superfamily > PPP Fe-Zn-dependent phosphatase families > PP1-class phosphatase
Identifier: 18.4.25.1.1
Parent bin: Protein modification > phosphorylation > protein serine/threonine phosphatase superfamily > PPP Fe-Zn-dependent phosphatase families
